Glyoxylate cycle in Georgenia soli

Class: Carbohydrate metabolism. Proteins placed by automatic annotation (unreviewed entries).

Sub-pathway: (S)-malate from isocitrate
Step 2 of 2: malate synthase (EC 2.3.3.9). Genes: ATJ97_3325 (A0A2A9EQJ3)
  glyoxylate + acetyl-CoA + H2O = (S)-malate + CoA + H(+) [RHEA:18181]
